Organism: Dendrosporobacter quercicolus. Proteins placed by automatic annotation (unreviewed entries).

Sub-pathway: prephenate from chorismate
Step 1 of 1: chorismate mutase (EC 5.4.99.5). Genes: SAMN04488502_101741 (A0A1G9MNF6)
  chorismate = prephenate [RHEA:13897]

Pathway: prephenate biosynthesis (metabolic intermediate biosynthesis) in Dendrosporobacter quercicolus.
